7,8-dihydroneopterin triphosphate biosynthesis in Vagococcus silagei

Class: Cofactor biosynthesis. Proteins placed by automatic annotation (unreviewed entries).

Sub-pathway: 7,8-dihydroneopterin triphosphate from GTP
Step 1 of 1: GTP cyclohydrolase I (EC 3.5.4.16). Genes: folE (ESZ54_09145, A0A4S3B558)
  GTP + H2O = 7,8-dihydroneopterin 3'-triphosphate + formate + H(+) [RHEA:17473]
